# Protein modification > phosphorylation > TKL protein kinase superfamily > MLK protein kinase families > protein kinase (MLK-II)

Organism: Miscanthus sinensis
Source: MapMan bin assignment (PLAZA 5.0)

Genes assigned to this bin (2):
- Misin18G203700
- Misin19G208200

Identifier: 18.4.1.31.2
Parent bin: Protein modification > phosphorylation > TKL protein kinase superfamily > MLK protein kinase families
